# Acarbose and validamycin biosynthesis - Novosphingobium capsulatum
KEGG pathway ncp00525
Organism: Novosphingobium capsulatum (Prokaryotes > Bacteria > Alphaproteobacteria > Novosphingobium)
Projected from a reference pathway through KEGG orthologs, so not all of it need apply to this organism.
Only part of this genome's gene assignments is listed here.
Class: Metabolism > Biosynthesis of other secondary metabolites

## Reactions
- dTDP-glucose => dTDP-4-oxo-6-deoxy-D-glucose. dTDP-glucose <=> dTDP-4-oxo-6-deoxy-D-glucose + H2O (R06513, EC 4.2.1.46). Catalysed by dTDP-glucose 4,6-dehydratase: rfbB (U0041_06100).
